Guanine degradation in Paracoccus contaminans

Class: Purine metabolism. Proteins placed by automatic annotation (unreviewed entries).

Sub-pathway: xanthine from guanine
Step 1 of 1: guanine deaminase (EC 3.5.4.3). Genes: B0A89_11490 (A0A1W6CZ59)
  guanine + H2O + H(+) = xanthine + NH4(+) [RHEA:14665]
